A KEGG organism pathway
Organism: Citrobacter werkmanii (Prokaryotes > Bacteria > Enterobacteria > Citrobacter)
Derived from the reference map by orthology, which does not show that the pathway is active here.

[Reaction sequence 1]
1) Chorismate <=> Isochorismate (R01717, EC 5.4.4.2). Catalysed by isochorismate synthase: CO701_15805; menaquinone-specific isochorismate synthase: CO701_06565.
2) Isochorismate => 2-Succinyl-5-enolpyruvyl-6-hydroxy-3-cyclohexene-1-carboxylate. Isochorismate + 2-Oxoglutarate <=> 2-Succinyl-5-enolpyruvyl-6-hydroxy-3-cyclohexene-1-carboxylate + CO2 (R08165, EC 2.2.1.9). Catalysed by 2-succinyl-5-enolpyruvyl-6-hydroxy-3-cyclohexene-1-carboxylate synthase: CO701_06570.
3) 2-Succinyl-5-enolpyruvyl-6-hydroxy-3-cyclohexene-1-carboxylate => (1R,6R)-6-Hydroxy-2-succinylcyclohexa-2,4-diene-1-carboxylate. 2-Succinyl-5-enolpyruvyl-6-hydroxy-3-cyclohexene-1-carboxylate <=> (1R,6R)-6-Hydroxy-2-succinylcyclohexa-2,4-diene-1-carboxylate + Pyruvate (R08166, EC 4.2.99.20). Catalysed by 2-succinyl-6-hydroxy-2,4-cyclohexadiene-1-carboxylate synthase: CO701_06575.
4) (1R,6R)-6-Hydroxy-2-succinylcyclohexa-2,4-diene-1-carboxylate => 2-Succinylbenzoate. 2-Succinylbenzoate + H2O <=> (1R,6R)-6-Hydroxy-2-succinylcyclohexa-2,4-diene-1-carboxylate (R04031, EC 4.2.1.113). Catalysed by o-succinylbenzoate synthase: CO701_06585.
5) 2-Succinylbenzoate => 2-Succinylbenzoyl-CoA. ATP + 2-Succinylbenzoate + CoA <=> AMP + Diphosphate + 2-Succinylbenzoyl-CoA (R04030, EC 6.2.1.26). Catalysed by o-succinylbenzoate---CoA ligase: CO701_06590.
6) 2-Succinylbenzoyl-CoA <=> 1,4-Dihydroxy-2-naphthoyl-CoA. 2-Succinylbenzoyl-CoA <=> 1,4-Dihydroxy-2-naphthoyl-CoA + H2O (R07263, EC 4.1.3.36). Catalysed by naphthoate synthase: CO701_06580.
7) 1,4-Dihydroxy-2-naphthoyl-CoA => 1,4-Dihydroxy-2-naphthoate. 1,4-Dihydroxy-2-naphthoyl-CoA + H2O <=> 1,4-Dihydroxy-2-naphthoate + CoA (R07262, EC 3.1.2.28). Catalysed by 1,4-dihydroxy-2-naphthoyl-CoA hydrolase: CO701_11420.
8) 1,4-Dihydroxy-2-naphthoate + all-trans-Polyprenyl diphosphate => Demethylmenaquinol. all-trans-Polyprenyl diphosphate + 1,4-Dihydroxy-2-naphthoate <=> Demethylmenaquinol + Diphosphate + CO2 (R10757, EC 2.5.1.74). Catalysed by 1,4-dihydroxy-2-naphthoate polyprenyltransferase: CO701_21040.
9) Demethylmenaquinol => Menaquinol. Demethylmenaquinol + S-Adenosyl-L-methionine <=> Menaquinol + S-Adenosyl-L-homocysteine (R09736, EC 2.1.1.163). Catalysed by demethylmenaquinone methyltransferase / 2-methoxy-6-polyprenyl-1,4-benzoquinol methylase: CO701_21600.

[Reaction sequence 2]
1) Chorismate <=> 4-Hydroxybenzoate. 4-Hydroxybenzoate + Pyruvate <=> Chorismate (R01302, EC 4.1.3.40). Catalysed by chorismate lyase: CO701_20430.
2) 4-Hydroxybenzoate + all-trans-Polyprenyl diphosphate => 4-Hydroxy-3-polyprenylbenzoate. all-trans-Polyprenyl diphosphate + 4-Hydroxybenzoate <=> 4-Hydroxy-3-polyprenylbenzoate + Diphosphate (R05000, EC 2.5.1.39). Catalysed by 4-hydroxybenzoate polyprenyltransferase: ubiA (CO701_20425).
3) 4-Hydroxy-3-polyprenylbenzoate => 2-Polyprenylphenol. 2-Polyprenylphenol + CO2 <=> 4-Hydroxy-3-polyprenylbenzoate (R04985, EC 4.1.1.98). Catalysed by 4-hydroxy-3-polyprenylbenzoate decarboxylase: CO701_21560; flavin prenyltransferase: CO701_06360, CO701_03630.
4) 2-Polyprenylphenol => 2-Polyprenyl-6-hydroxyphenol. 2-Polyprenylphenol + NADPH + H+ + Oxygen <=> 2-Polyprenyl-6-hydroxyphenol + NADP+ + H2O (R08768, EC 1.14.13.240). Catalysed by 2-polyprenylphenol 6-hydroxylase: CO701_02675.
5) 2-Polyprenyl-6-hydroxyphenol => 2-Polyprenyl-6-methoxyphenol. 2-Polyprenyl-6-hydroxyphenol + S-Adenosyl-L-methionine <=> 2-Polyprenyl-6-methoxyphenol + S-Adenosyl-L-homocysteine (R08769, EC 2.1.1.222). Catalysed by 2-polyprenyl-6-hydroxyphenyl methylase / 3-demethylubiquinone-9 3-methyltransferase: CO701_06695.
6) 2-Polyprenyl-6-methoxyphenol => 2-Methoxy-6-all-trans-polyprenyl-1,4-benzoquinol. 2-Polyprenyl-6-methoxyphenol + Oxygen <=> 2-Methoxy-6-all-trans-polyprenyl-1,4-benzoquinol + H2O (R12658, EC 1.14.13.-). Catalysed by 2-octaprenyl-6-methoxyphenol hydroxylase: CO701_02670.
7) 2-Methoxy-6-all-trans-polyprenyl-1,4-benzoquinol => 5-Methoxy-2-methyl-3-(all-trans-polyprenyl)benzene-1,4-diol. S-Adenosyl-L-methionine + 2-Methoxy-6-all-trans-polyprenyl-1,4-benzoquinol <=> S-Adenosyl-L-homocysteine + 5-Methoxy-2-methyl-3-(all-trans-polyprenyl)benzene-1,4-diol (R09737, EC 2.1.1.201). Catalysed by demethylmenaquinone methyltransferase / 2-methoxy-6-polyprenyl-1,4-benzoquinol methylase: CO701_21600.
8) 5-Methoxy-2-methyl-3-(all-trans-polyprenyl)benzene-1,4-diol => 3-Demethylubiquinol. 5-Methoxy-2-methyl-3-(all-trans-polyprenyl)benzene-1,4-diol + Reduced acceptor + Oxygen <=> 3-Demethylubiquinol + Acceptor + H2O (R12067, EC 1.14.99.60). Catalysed by 3-demethoxyubiquinol 3-hydroxylase: ubiF (CO701_15495).
9) 3-Demethylubiquinol => Ubiquinol. S-Adenosyl-L-methionine + 3-Demethylubiquinol <=> S-Adenosyl-L-homocysteine + Ubiquinol (R12657, EC 2.1.1.64). Catalysed by 2-polyprenyl-6-hydroxyphenyl methylase / 3-demethylubiquinone-9 3-methyltransferase: CO701_06695.

[Further reactions]
Phylloquinone => Phylloquinol. Phylloquinone + NADH + H+ <=> Phylloquinol + NAD+ (R03816, EC 1.6.5.2). Catalysed by NAD(P)H dehydrogenase (quinone): CO701_13765; NAD(P)H dehydrogenase (quinone): CO701_19410.
Links 2-Polyprenyl-3-methyl-6-methoxy-1,4-benzoquinone and 2-Polyprenyl-3-methyl-5-hydroxy-6-methoxy-1,4-benzoquinone. 2-Polyprenyl-3-methyl-6-methoxy-1,4-benzoquinone + Reduced acceptor + Oxygen <=> 2-Polyprenyl-3-methyl-5-hydroxy-6-methoxy-1,4-benzoquinone + Acceptor + H2O (R08775, EC 1.14.13.-). Catalysed by 3-demethoxyubiquinol 3-hydroxylase: ubiF.
Menaquinone => Menaquinol. Menaquinone + H+ + NADH <=> Menaquinol + NAD+ (R02964, EC 1.6.5.2). Catalysed by NAD(P)H dehydrogenase (quinone): CO701_13765; NAD(P)H dehydrogenase (quinone): CO701_19410.
2-Polyprenyl-6-methoxyphenol + Oxygen <=> 2-Polyprenyl-6-methoxy-1,4-benzoquinone + H2O (R08773, EC 1.14.13.-). Catalysed by 2-octaprenyl-6-methoxyphenol hydroxylase: CO701_02670.
2-Polyprenyl-6-methoxy-1,4-benzoquinone + S-Adenosyl-L-methionine <=> 2-Polyprenyl-3-methyl-6-methoxy-1,4-benzoquinone + S-Adenosyl-L-homocysteine (R08774). Catalysed by demethylmenaquinone methyltransferase / 2-methoxy-6-polyprenyl-1,4-benzoquinol methylase: CO701_21600.

The pathway described above: Ubiquinone and other terpenoid-quinone biosynthesis - Citrobacter werkmanii
KEGG pathway cwe00130
Class: Metabolism > Metabolism of cofactors and vitamins

[Modules complete in this genome]
Menaquinone biosynthesis, chorismate (+ polyprenyl-PP) => menaquinol (M00116)
Ubiquinone biosynthesis, prokaryotes, chorismate (+ polyprenyl-PP) => ubiquinol (M00117)
Ubiquinone biosynthesis, O2-independent, prokaryotes, chorismate (+ polyprenyl-PP) => ubiquinol (M00989)
